DNA replication in Chordeiles acutipennis

Class: Genetic information processing. Proteins placed by automatic annotation (unreviewed entries).

Member: ribonucleoside-diphosphate reductase (EC 1.17.4.1). Genes: Rrm1 (CHOACU_R10069, A0A7L0UKQ8)
  a 2'-deoxyribonucleoside 5'-diphosphate + [thioredoxin]-disulfide + H2O = a ribonucleoside 5'-diphosphate + [thioredoxin]-dithiol [RHEA:23252]
